Organism: Thermospira aquatica F1F22, genome GCF_023525255.1 (Spirochaetota); 16 of 20 orthologous groups of one pathway present.

- PurF, Glutamine phosphoribosylpyrophosphate amidotransferase (COG0034; EC 2.4.2.14): KDW03_RS09425 (WP_271434829.1, 476 aa)
- PurD, Phosphoribosylamine-glycine ligase (COG0151; EC 6.3.4.13): KDW03_RS11020 (WP_271435126.1, 424 aa)
- PurN, Folate-dependent phosphoribosylglycinamide formyltransferase (COG0299; EC 2.1.2.2): KDW03_RS00800 (WP_271435508.1, 215 aa)
- PurU, Formyltetrahydrofolate hydrolase (COG0788; EC 3.5.1.10): KDW03_RS08510 (WP_271434657.1, 284 aa)
- PurL1, Phosphoribosylformylglycinamidine (FGAM) synthase, synthetase domain (COG0046; EC 6.3.5.3): KDW03_RS10900 (WP_271435102.1, 727 aa)
- PurL2, Phosphoribosylformylglycinamidine (FGAM) synthase, glutamine amidotransferase domain (COG0047; EC 6.3.5.3): KDW03_RS05005 (WP_271436291.1, 234 aa)
- PurS, Phosphoribosylformylglycinamidine (FGAM) synthase, PurS subunit (COG1828; EC 6.3.5.3): KDW03_RS10655 (WP_271435056.1, 78 aa)
- PurM, Phosphoribosylaminoimidazole (AIR) synthetase (COG0150; EC 6.3.3.1): KDW03_RS05855 (WP_271436450.1, 384 aa)
- PurE, Phosphoribosylcarboxyaminoimidazole (NCAIR) mutase (COG0041; EC 5.4.99.18): KDW03_RS00035 (WP_271435366.1, 174 aa)
- PurC, Phosphoribosylaminoimidazole-succinocarboxamide (SAICAR) synthase (COG0152; EC 6.3.2.6): KDW03_RS08540 (WP_271434663.1, 295 aa)
- PurB, Adenylosuccinate lyase (COG0015; EC 4.3.2.2): KDW03_RS02680 (WP_271435857.1, 474 aa)
- PurH, Phosphoribosylaminoimidazolecarboxamide formyltransferase (AICAR transformylase) (COG0138; EC 2.1.2.3): KDW03_RS10985 (WP_271435119.1, 515 aa)
- PurA, Adenylosuccinate synthase (COG0104; EC 6.3.4.4): KDW03_RS10120 (WP_271434959.1, 242 aa)
- GuaB, IMP dehydrogenase/GMP reductase (COG0516; EC 1.1.1.205): KDW03_RS06765 (WP_271434332.1, 501 aa)
- GuaA1, GMP synthase, glutamine amidotransferase domain (COG0518; EC 6.3.5.2): KDW03_RS04075 (WP_271436122.1, 511 aa)
- GuaA2, GMP synthase, PP-ATPase domain/subunit (COG0519; EC 6.3.5.2): KDW03_RS04075 (WP_271436122.1, 511 aa)
Not found in this genome: PurT (COG0027), PurK (COG0026), PurP (COG1759), PurO (COG3363)

Pathway or system: Purine biosynthesis.
